A KEGG organism pathway
Organism: Vibrio ostreae (Prokaryotes > Bacteria > other Gammaproteobacteria > Vibrio)
The steps and any description are KEGG's general ones. This genome's genes are matched to them by orthology.
Only part of this genome's gene assignments is listed here.

Reaction sequence 1:
1. Choline => Betaine aldehyde. Choline + Acceptor <=> Betaine aldehyde + Reduced acceptor (R01025, EC 1.1.99.1). Catalysed by choline dehydrogenase: betA (KNV97_19000).
2. Betaine aldehyde => Betaine. Betaine aldehyde + NAD+ + H2O <=> Betaine + NADH + 2 H+ (R02565, EC 1.2.1.8). Catalysed by betaine-aldehyde dehydrogenase: betB (KNV97_19005). Alternatively: Betaine aldehyde + NADP+ + H2O <=> Betaine + NADPH + 2 H+ (R02566, EC 1.2.1.8). Catalysed by betaine-aldehyde dehydrogenase: betB.

Reaction sequence 2 (genes listed for only part of it):
1. Tetrahydrofolate <=> 5,10-Methylenetetrahydrofolate. 5,10-Methylenetetrahydrofolate + Glycine + H2O <=> Tetrahydrofolate + L-Serine (R00945, EC 2.1.2.1). Catalysed by glycine hydroxymethyltransferase: KNV97_14435.
2. 5,10-Methylenetetrahydrofolate <=> 5,10-Methenyltetrahydrofolate. 5,10-Methylenetetrahydrofolate + NADP+ <=> 5,10-Methenyltetrahydrofolate + NADPH (R01220, EC 1.5.1.5). Catalysed by methylenetetrahydrofolate dehydrogenase (NADP+) / methenyltetrahydrofolate cyclohydrolase: folD (KNV97_13285).
3. 5,10-Methenyltetrahydrofolate <=> 10-Formyltetrahydrofolate. 5,10-Methenyltetrahydrofolate + H2O <=> 10-Formyltetrahydrofolate + H+ (R01655, EC 3.5.4.9). Catalysed by methylenetetrahydrofolate dehydrogenase (NADP+) / methenyltetrahydrofolate cyclohydrolase: folD.
4. 10-Formyltetrahydrofolate <=> Tetrahydrofolate. Reaction R00943.

Further reactions:
L-Methionine => S-Adenosyl-L-methionine. Orthophosphate + Diphosphate + S-Adenosyl-L-methionine <=> ATP + L-Methionine + H2O (R00177, EC 2.5.1.6). Catalysed by S-adenosylmethionine synthetase: metK (KNV97_16635).
5-Methyltetrahydrofolate <=> Tetrahydrofolate. 5-Methyltetrahydrofolate + L-Homocysteine <=> Tetrahydrofolate + L-Methionine (R00946, EC 2.1.1.13). Catalysed by 5-methyltetrahydrofolate--homocysteine methyltransferase: metH (KNV97_17070).
Dihydrofolate <=> Tetrahydrofolate. Tetrahydrofolate + NAD+ <=> Dihydrofolate + NADH + H+ (R00936, EC 1.5.1.3). Catalysed by dihydrofolate reductase: folA (KNV97_16825).
Dihydrofolate <=> Tetrahydrofolate. Tetrahydrofolate + NADP+ <=> Dihydrofolate + NADPH + H+ (R00939, EC 1.5.1.3). Catalysed by dihydrofolate reductase: folA.
5,10-Methylenetetrahydrofolate => 5-Methyltetrahydrofolate. 5-Methyltetrahydrofolate + NAD+ <=> 5,10-Methylenetetrahydrofolate + NADH + H+ (R07168, EC 1.5.1.54). Catalysed by methylenetetrahydrofolate reductase (NADH): metF (KNV97_19900).
5,10-Methenyltetrahydrofolate => Tetrahydrofolate. 5'-Phosphoribosylglycinamide + 5,10-Methenyltetrahydrofolate + H2O <=> 5'-Phosphoribosyl-N-formylglycinamide + Tetrahydrofolate (R04326, EC 2.1.2.2). Catalysed by phosphoribosylglycinamide formyltransferase 1: purN (KNV97_06765).
10-Formyltetrahydrofolate => Tetrahydrofolate. 10-Formyltetrahydrofolate + H2O <=> Formate + Tetrahydrofolate (R00944, EC 3.5.1.10). Catalysed by formyltetrahydrofolate deformylase: purU (KNV97_11545), purU (KNV97_13365).
10-Formyltetrahydrofolate <=> Tetrahydrofolate. 10-Formyltetrahydrofolate + 5'-Phosphoribosylglycinamide <=> Tetrahydrofolate + 5'-Phosphoribosyl-N-formylglycinamide (R04325, EC 2.1.2.2). Catalysed by phosphoribosylglycinamide formyltransferase 1: purN.
10-Formyltetrahydrofolate <=> Tetrahydrofolate. 10-Formyltetrahydrofolate + 1-(5'-Phosphoribosyl)-5-amino-4-imidazolecarboxamide <=> Tetrahydrofolate + 1-(5'-Phosphoribosyl)-5-formamido-4-imidazolecarboxamide (R04560, EC 2.1.2.3). Catalysed by phosphoribosylaminoimidazolecarboxamide formyltransferase / IMP cyclohydrolase: purH (KNV97_17710).
Folate => Tetrahydrofolate. Tetrahydrofolate + 2 NAD+ <=> Folate + 2 NADH + 2 H+ (R00937, EC 1.5.1.3). Catalysed by dihydrofolate reductase: folA.
Folate => Tetrahydrofolate. Tetrahydrofolate + 2 NADP+ <=> Folate + 2 NADPH + 2 H+ (R00940, EC 1.5.1.3). Catalysed by dihydrofolate reductase: folA.
Folate <=> Dihydrofolate. Dihydrofolate + NAD+ <=> Folate + NADH + H+ (R02235, EC 1.5.1.3). Catalysed by dihydrofolate reductase: folA.
Folate <=> Dihydrofolate. Dihydrofolate + NADP+ <=> Folate + NADPH + H+ (R02236, EC 1.5.1.3). Catalysed by dihydrofolate reductase: folA.

Other genes on the map:
gcvP (KNV97_02925): glycine cleavage system P protein (glycine dehydrogenase) [K00281; EC 1.4.4.2]
lpdA (KNV97_21215): dihydrolipoyl dehydrogenase [K00382; EC 1.8.1.4]
gcvH (KNV97_02920): glycine cleavage system H protein [K02437]

The pathway described above: One carbon pool by folate - Vibrio ostreae
KEGG pathway vos00670
Class: Metabolism > Metabolism of cofactors and vitamins

Modules complete in this genome:
Betaine biosynthesis, choline => betaine (M00555)
